A KEGG organism pathway
Organism: Nicotiana sylvestris (wood tobacco) (Eukaryotes > Plants > Eudicots > Nightshade family)
Derived from the reference map by orthology, which does not show that the pathway is active here.

## Reaction sequence 1 (genes listed for only part of it)
1) Keratan sulfate => (Gal)2 (GlcNAc)2 (S)3. Reaction R07805. No gene is listed for this step.
2) (Gal)2 (GlcNAc)2 (S)3 => (Gal)2 (GlcNAc)2 (S)2. Reaction R07806. No gene is listed for this step.
3) (Gal)2 (GlcNAc)2 (S)2 => (Gal)1 (GlcNAc)2 (S)2. G01977 + H2O <=> G13073 + D-Galactose (R07807, EC 3.2.1.23). Catalysed by beta-galactosidase: 104237330.
4) (Gal)1 (GlcNAc)2 (S)2 => (Gal)1 (GlcNAc)2 (S)1. Reaction R07808. No gene is listed for this step.
5) (Gal)1 (GlcNAc)2 (S)1 => (Gal)1 (GlcNAc)1 (S)1. G13074 + H2O <=> G01391 + N-Acetyl-D-glucosamine (R07809, EC 3.2.1.52). Catalysed by hexosaminidase: 104223305, 104231076, 104237406.
- Alternative to steps 4-5: (Gal)1 (GlcNAc)2 (S)2 => (Gal)1 (GlcNAc)1 (S)1. G13073 + H2O <=> G01391 + N-Acetyl-D-glucosamine 6-sulfate (R07810, EC 3.2.1.52). Catalysed by hexosaminidase: 104223305, 104231076, 104237406.

## Further reactions
- Heparan sulfate <=> (GlcA)2 (GlcN)1 (GlcNAc)1 (LIdoA)1 (S)4. Heparan sulfate + H2O <=> Heparan sulfate + G13034 (R07811, EC 3.2.1.166). Catalysed by heparanase: 104210356, 104213374, 104231812, 104239748, 104247501.
- (GlcA)2 (GlcNAc)2 (S)2 => (GlcA)2 (GlcNAc)1 (S)2. G13038 + H2O <=> G13039 + N-Acetyl-D-glucosamine (R07816, EC 3.2.1.50). Catalysed by alpha-N-acetylglucosaminidase: 104211217, 104245811.

This pathway is Glycosaminoglycan degradation - Nicotiana sylvestris (wood tobacco).
KEGG pathway nsy00531
Class: Metabolism > Glycan biosynthesis and metabolism
